MapMan bin: Secondary metabolism > terpenoids > methylerythritol phosphate (MEP) pathway > 4-hydroxy-3-methylbut-2-enyl diphosphate reductase
Species: Solanum lycopersicum
Database: MapMan bin assignment (PLAZA 5.0)
Identifier: 9.1.2.8
Parent bin: Secondary metabolism > terpenoids > methylerythritol phosphate (MEP) pathway

Genes assigned to this bin (1):
- HDR (4-hydroxy-3-methylbut-2-enyl diphosphate reductase)
